Organism: Rattus norvegicus
EC: 1.1.1.153

Reactions catalysed
Dyspropterin + NADP => NADPH + 1-hydroxy-2-Oxopropyl tetrahydropterin
Dyspropterin + NADP => 6-Lactoyltetrahydropterin + NADPH
Sepiapterin + NADPH <= 7,8-Dihydroneopterin + NADP
6-Lactoyltetrahydropterin + NADP => Tetrahydrobiopterin + NADPH
6-Lactoyltetrahydropterin + NAD <=> 1-hydroxy-2-Oxopropyl tetrahydropterin + NADH

Function
Catalyzes the final one or two reductions in tetra-hydrobiopterin biosynthesis to form 5,6,7,8-tetrahydrobiopterin.

Enzyme or complex: Sepiapterin reductase (Spr, UniProt P18297)